S-adenosyl-L-methionine biosynthesis in Chitinophaga silvisoli

Class: Amino-acid biosynthesis. Proteins placed by automatic annotation (unreviewed entries).

Sub-pathway: S-adenosyl-L-methionine from L-methionine
Step 1 of 1: methionine adenosyltransferase (EC 2.5.1.6). Genes: metK (DXN04_19595, A0A3E1NZB1)
  L-methionine + ATP + H2O = S-adenosyl-L-methionine + phosphate + diphosphate [RHEA:21080]
